NAD de novo biosynthesis I (from aspartate)

Organism: Ostreococcus lucimarinus
Source: OlucimarinusCyc enzyme list, placed on PMN pathways by enzyme name (computationally predicted pathway/genome database)

Identifier: PYRIDNUCSYN-PWY
Synonyms: nicotinamide adenine dinucleotide biosynthesis
Pathway class: NAD Biosynthesis
Evidence in the reference record: experimental

Summary (from the reference record of this pathway):
General background Nicotinamide adenine dinucleotide (NAD) and its phosphorylated derivative, nicotinamide adenine dinucleotide phosphate (NADP) are two of the most important coenzymes in redox reactions in the cell. Generally, NAD is involved in catabolic reactions, while NADP is involved in anabolic reactions. Because of the positive charge on the nitrogen atom in the nicotinamide ring, the oxidized forms of these compounds are often depicted as NAD+ and NADP+, respectively. Most oxidation reactions in cells are accomplished by the removal of hydrogen atoms. In reactions where NAD or NADP participate, two hydrogen atoms are typically removed from the substrate. During the reduction of NAD+ (or NADP+) the molecule acquires two electrons and one proton, while the second proton is released into the medium. Thus a typical reaction involving NAD is in the form: NAD+ + 2H -> NADH + H+ Additional roles for NAD in the cell have been suggested, including involvement in transcriptional regulation, longevity, and age-associated diseases. In yeast, it has been shown that NAD affects longevity and transcriptional silencing through the regulation of the Sir2p family of NAD-dependent deacetylases [PMID 12648681, 14724176]. NAD is synthesized via two major pathway families in both prokaryotic and eukaryotic systems; the de novo pathway, and the salvage pathway. About this pathway As a general rule, most prokaryotes utilize the aspartate de novo pathway, in which the nicotinate moiety of NAD is synthesized from aspartate [PMID 11153263], while in eukaryotes, the de novo pathway starts with tryptophan [PMID 12062417] (NAD de novo biosynthesis II (from tryptophan)). The first attempt to elucidate a procaryotic pathway to NAD was reported by Ortega and Brown in 1960 [PMID 13731310]. They implicated (incorrectly) glycerol and a dicarboxylic acid as precursors in the synthesis of the pyridine ring of NAD in E. coli. Subsequent work by Chandler et al. [PMID 4321550] established that L-aspartate is the dicarboxylic acid precursor. Suzuki et al., in 1973, established that the three carbon precursor is dihydroxyacetone phosphate (DHAP) and not glycerol [PMID 4351074]. In addition, Andreoli et al demonstrated that quinolinate was a key intermediate in this pathway [PMID 14013029]. Eventually it became clear that quinolinate is indeed a precursor, not only in this pathway, but in all known NAD biosynthetic pathways. In plants: In plants current evidence strongly supports the NAD biosynthetic route from L-aspartate. However, the finding of gene homologs encoding enzymes of the early steps in the kynurenine pathway (NAD de novo biosynthesis II (from tryptophan) in the genome sequence of rice (Oryza sativa) does not rule out this pathway in monocotyledones and remains to be further investigated [PMID 16698895] [PMID 14977569]. The genome of the dicotyledonous plant Arabidopsis thaliana contains homologs to all genes that encode enzymatic steps in the corresponding bacterial pathway (this pathway). Many of those homologous sequences are found in cDNA databases [PMID 14593172] which indicates their transcription and functional role as protein encoding genes. The first reaction is the conversion of L-aspartate to iminoaspartate catalyzed by the L-aspartate oxidase (AO). This enzyme has been partially purified from cotton [PMID 6338879]. The cDNA has also been isolated from Arabidopsis thaliana and its molecular function confirmed through functional complementation of L-aspartate oxidase deficient E. coli mutants (nadB-) [PMID 16698895]. It should be pointed out that the catalyzed reaction differs from the enzyme of the same name, assigned to EC 1.4.3.16, which deaminates L-aspartate forming oxaloacetate and NH3. Comparable to the L-aspartate oxidase of Arabidopsis thaliana the quinolinate synthase (QS) of this plant has been identified using a genomic approach. It could be demonstrated that the recombinant protein complemented quinolinate synthase deficient E. coli mutants (nadA-) as well as the embryo-lethal phenotype of the homozygous allele in Arabidopsis [PMID 16698895]. The third reaction in the early steps of NAD biosynthesis from L-aspartate is catalyzed by quinolinate phosphoribosyltransferase (QPRtase) which has been isolated and characterized from different plants [PMID 4422841] [PMID 11198422] [PMID 16698895]. The enzyme catalyzes the formation of nicotinate mononucleotide (NaMN) the first intermediate that is also a component of the NAD recycling cycle [PMID 16714307]. The activity of the last two enzymes of the pathway, nicotinic-acid mononucleotide adenylyltransferase (NaMN-AT) and NAD synthase (NAD-S) has been determined in tobacco. For Arabidopsis thaliana those enzymes have been shown to exist as homologs in the genome, each of them encoded by a single gene [PMID 16698895] [PMID 14977569] but their biochemical function remains to be confirmed.

Reactions in order:
1. L-aspartate + dioxygen => H+ + 2-iminosuccinate + hydrogen peroxide (EC 1.4.3.16; L-ASPARTATE-OXID-RXN)
   enzyme: L-aspartate oxidase, encoded by FGENESH1_PG.C_CHR_80055
2. 2-iminosuccinate + glycerone phosphate => quinolinate + 2 H2O + phosphate (EC 2.5.1.72; QUINOLINATE-SYNTHA-RXN)
   enzyme: quinolinate synthase, encoded by EUGENE.1600010199
3. 5-phospho-α-D-ribose 1-diphosphate + quinolinate + 2 H+ => β-nicotinate D-ribonucleotide + diphosphate + CO2 (EC 2.4.2.19; QUINOPRIBOTRANS-RXN)
   enzyme: quinolinate phosphoribosyltransferase (decarboxylating), encoded by E_GWEUK.3.393.1
4. β-nicotinate D-ribonucleotide + ATP + H+ => nicotinate adenine dinucleotide + diphosphate (EC 2.7.7.18; NICONUCADENYLYLTRAN-RXN)
   no enzyme is linked to this step in the database
5. ammonium + ATP + nicotinate adenine dinucleotide => H+ + AMP + diphosphate + NAD+ (EC 6.3.1.5; NAD-SYNTH-NH3-RXN)
   no enzyme is linked to this step in the database
6. ATP + nicotinate adenine dinucleotide + L-glutamine + H2O => H+ + L-glutamate + AMP + diphosphate + NAD+ (EC 6.3.5.1; NAD-SYNTH-GLN-RXN)
   enzyme: NAD+ synthetase, glutamine dependent, encoded by EUGENE.0900010179
   follows step 4

Genes (4): FGENESH1_PG.C_CHR_80055, EUGENE.1600010199, E_GWEUK.3.393.1, EUGENE.0900010179
